Other Amino Acid Metabolism in Thiothrix lacustris DSM 21227
Subsystem of EMBL GEMs Thiothrix lacustris DSM 21227, a genome-scale metabolic model of Thiothrix lacustris DSM 21227. It holds 3 reactions and 2 genes.
The model file names no subsystems; reactions are grouped by the subsystem or pathway that their identifiers have in BiGG, VMH, KEGG or MetaCyc, so a group may be only a fragment of its pathway.

1. Choline dehydrogenase (CHOLD), EC 1.1.1.1
   Choline + NAD+ → Betaine aldehyde + H+ + NADH  (cytosol)
   Genes: WP_028487567.1

2. D amino acid oxidase (DALAOX), EC 1.4.3.3
   D-Alanine + H2O + O2 → Hydrogen peroxide + Ammonium + Pyruvate  (cytosol)
   Genes: WP_028488529.1

3. G glutamyltransferase (GTMLT), EC 2.3.2.2
   L-Alanine + Reduced glutathione → Cys-Gly + 5 L Glutamyl L alanine  (cytosol)